One subsystem of EMBL GEMs Thiothrix disciformis DSM 14473, a genome-scale metabolic model of Thiothrix disciformis DSM 14473: 19 reactions and 27 genes.
The model file names no subsystems; reactions are grouped by the subsystem or pathway that their identifiers have in BiGG, VMH, KEGG or MetaCyc, so a group may be only a fragment of its pathway.

1. Enolase, EC 4.2.1.11
   D-Glycerate 2-phosphate <=> H2O + Phosphoenolpyruvate  (cytosol)
   Genes: WP_020397142.1

2. Pyruvate kinase, EC 2.7.1.40
   ADP + H+ + Phosphoenolpyruvate => ATP + Pyruvate  (cytosol)
   Genes: WP_020394687.1 or WP_020394805.1 or WP_020395328.1 or WP_020395738.1

3. Pyruvate dehydrogenase, EC 2.3.1.12
   CoA + NAD+ + Pyruvate => Acetyl-CoA + CO2 + NADH  (cytosol)
   Genes: (WP_020396316.1 and WP_020396317.1 and WP_020396318.1) or (WP_020396316.1 and WP_020396317.1 and WP_020396939.1)

4. Phosphoenolpyruvate synthase, EC 2.7.9.2
   ATP + H2O + Pyruvate => AMP + 2 H+ + Phosphoenolpyruvate + Phosphate  (cytosol)
   Genes: WP_020394805.1 or WP_020395404.1

5. Fructose-bisphosphate aldolase, EC 4.1.2.13
   D-Fructose 1,6-bisphosphate <=> Dihydroxyacetone phosphate + Glyceraldehyde 3-phosphate  (cytosol)
   Genes: WP_020395327.1

6. Triose-phosphate isomerase, EC 5.3.1.1
   Dihydroxyacetone phosphate <=> Glyceraldehyde 3-phosphate  (cytosol)
   Genes: WP_020396149.1

7. Glyceraldehyde-3-phosphate dehydrogenase, EC 1.2.1.59
   Glyceraldehyde 3-phosphate + NAD+ + Phosphate <=> 3-Phospho-D-glyceroyl phosphate + H+ + NADH  (cytosol)
   Genes: WP_020395330.1

8. Phosphoglycerate kinase, EC 2.7.2.3
   3-Phospho-D-glycerate + ATP <=> 3-Phospho-D-glyceroyl phosphate + ADP  (cytosol)
   Genes: WP_020395329.1

9. Fructose-bisphosphatase, EC 3.1.3.11
   D-Fructose 1,6-bisphosphate + H2O => D-Fructose 6-phosphate + Phosphate  (cytosol)
   Genes: WP_020393532.1 or WP_020396263.1

10. Glucose 6 phosphate isomerase, EC 5.3.1.9
   Beta D glucose 6 phosphate <=> D-Fructose 6-phosphate  (cytosol)
   Genes: WP_020394689.1

11. Glucose-6-phosphate isomerase, EC 5.3.1.9
   D-Glucose 6-phosphate <=> D-Fructose 6-phosphate  (cytosol)
   Genes: WP_020394689.1

12. Hexokinase (D-glucose:ATP), EC 2.7.1.2
   ATP + D-Glucose => ADP + D-Glucose 6-phosphate + H+  (cytosol)
   Genes: WP_020393837.1 or WP_020396390.1

13. PEPCK re, EC 4.1.1.32
   GTP + Oxaloacetate => CO2 + GDP + Phosphoenolpyruvate  (cytosol)
   Genes: WP_020394391.1

14. Phosphoglycerate mutase, EC 5.4.2.12
   D-Glycerate 2-phosphate <=> 3-Phospho-D-glycerate  (cytosol)
   Genes: WP_020393592.1 or WP_020394919.1 or WP_020395405.1

15. 1,4-alpha-glucan branching enzyme (glycogen -> bglycogen), EC 2.4.1.18
   Glycogen => Branching glycogen  (cytosol)
   Genes: WP_020394819.1

16. Glycogen debranching enzyme (bglycogen -> glycogen), EC 2.4.1.18
   Branching glycogen => Glycogen  (cytosol)

17. Glycogen phosphorylase
   Glycogen + Phosphate => D-Glucose 1-phosphate  (cytosol)
   Genes: WP_020394817.1 or WP_020394819.1

18. Glucose-1-phosphate adenylyltransferase, EC 2.7.7.27
   ATP + D-Glucose 1-phosphate + H+ => ADPglucose + Diphosphate  (cytosol)
   Genes: WP_020395577.1

19. Glycogen synthase (ADPGlc), EC 2.4.1.21
   ADPglucose => ADP + Glycogen + H+  (cytosol)
   Genes: WP_020394818.1

Genes: WP_020397142.1, WP_020395327.1, WP_020393532.1, WP_020396263.1, WP_020394689.1, WP_020395330.1, WP_020394819.1, WP_020394817.1, WP_020394818.1, WP_020395577.1, WP_020393837.1, WP_020396390.1, WP_020396316.1, WP_020396317.1, WP_020396318.1, WP_020396939.1, WP_020394391.1, WP_020395329.1, WP_020393592.1, WP_020394919.1, WP_020395405.1, WP_020394805.1, WP_020395404.1, WP_020394687.1, WP_020395328.1, WP_020395738.1, WP_020396149.1

Subsystem: Glycolysis / Gluconeogenesis